Organism: Lotus japonicus
Source: MapMan bin assignment (PLAZA 5.0)

Genes assigned to this bin (2):
- Lj2g0027385
- Lj4g0003773

MapMan bin: Lipid metabolism > lipid degradation > fatty acid degradation > glyoxylate cycle > peroxisomal NAD-dependent malate dehydrogenase
Identifier: 5.7.3.6.5
Parent bin: Lipid metabolism > lipid degradation > fatty acid degradation > glyoxylate cycle
